MapMan bin: Cytoskeleton organisation > microtubular network > Kinesin microtubule-based motor protein activities > motor protein (Kinesin-2)
Species: Marchantia polymorpha
Database: MapMan bin assignment (MapMan store resource 538)
Identifier: 20.1.3.2
Parent bin: Cytoskeleton organisation > microtubular network > Kinesin microtubule-based motor protein activities

Genes assigned to this bin (1):
- mapoly0016s0024
